A KEGG organism pathway
Organism: Natronosporangium hydrolyticum (Prokaryotes > Bacteria > Actinomycetota > Natronosporangium)
Derived from the reference map by orthology, which does not show that the pathway is active here.
Only part of this genome's gene assignments is listed here.

[Reactions]
UDP-N-acetyl-alpha-D-glucosamine => UDP-N-acetyl-3-(1-carboxyvinyl)-D-glucosamine. Phosphoenolpyruvate + UDP-N-acetyl-alpha-D-glucosamine <=> UDP-N-acetyl-3-(1-carboxyvinyl)-D-glucosamine + Orthophosphate (R00660, EC 2.5.1.7). Catalysed by UDP-N-acetylglucosamine 1-carboxyvinyltransferase: murA (JQS43_05885), murA (JQS43_18340).
UDP-N-acetyl-3-(1-carboxyvinyl)-D-glucosamine => UDP-N-acetylmuramate. UDP-N-acetylmuramate + NAD+ <=> UDP-N-acetyl-3-(1-carboxyvinyl)-D-glucosamine + NADH + H+ (R03191, EC 1.3.1.98). Catalysed by UDP-N-acetylmuramate dehydrogenase: JQS43_23970.
UDP-N-acetylmuramate => UDP-N-acetylmuramoyl-L-alanine. ATP + UDP-N-acetylmuramate + L-Alanine <=> ADP + Orthophosphate + UDP-N-acetylmuramoyl-L-alanine (R03193, EC 6.3.2.8). Catalysed by UDP-N-acetylmuramate--alanine ligase: murC (JQS43_08725).
UDP-N-acetylmuramoyl-L-alanine => UDP-N-acetylmuramoyl-L-alanyl-D-glutamate. ATP + UDP-N-acetylmuramoyl-L-alanine + D-Glutamate <=> ADP + Orthophosphate + UDP-N-acetylmuramoyl-L-alanyl-D-glutamate (R02783, EC 6.3.2.9). Catalysed by UDP-N-acetylmuramoylalanine--D-glutamate ligase: murD (JQS43_08710).
UDP-N-acetylmuramoyl-L-alanyl-gamma-D-glutamyl-L-lysine + D-Alanyl-D-alanine => UDPMurNAc(oyl-L-Ala-D-gamma-Glu-L-Lys-D-Ala-D-Ala). ATP + UDP-N-acetylmuramoyl-L-alanyl-gamma-D-glutamyl-L-lysine + D-Alanyl-D-alanine <=> ADP + Orthophosphate + UDPMurNAc(oyl-L-Ala-D-gamma-Glu-L-Lys-D-Ala-D-Ala) (R04573, EC 6.3.2.10). Catalysed by UDP-N-acetylmuramoyl-tripeptide--D-alanyl-D-alanine ligase: JQS43_08700.
UDPMurNAc(oyl-L-Ala-D-gamma-Glu-L-Lys-D-Ala-D-Ala) + di-trans,poly-cis-Undecaprenyl phosphate => MurAc(oyl-L-Ala-D-gamma-Glu-L-Lys-D-Ala-D-Ala)-diphospho-undecaprenol. UDPMurNAc(oyl-L-Ala-D-gamma-Glu-L-Lys-D-Ala-D-Ala) + di-trans,poly-cis-Undecaprenyl phosphate <=> UMP + MurAc(oyl-L-Ala-D-gamma-Glu-L-Lys-D-Ala-D-Ala)-diphospho-undecaprenol (R05629, EC 2.7.8.13). Catalysed by phospho-N-acetylmuramoyl-pentapeptide-transferase: JQS43_08705.
MurAc(oyl-L-Ala-D-gamma-Glu-L-Lys-D-Ala-D-Ala)-diphospho-undecaprenol => Undecaprenyl-diphospho-N-acetylmuramoyl-(N-acetylglucosamine)-L-alanyl-gamma-D-glutamyl-L-lysyl-D-alanyl-D-alanine. MurAc(oyl-L-Ala-D-gamma-Glu-L-Lys-D-Ala-D-Ala)-diphospho-undecaprenol + UDP-N-acetyl-alpha-D-glucosamine <=> Undecaprenyl-diphospho-N-acetylmuramoyl-(N-acetylglucosamine)-L-alanyl-gamma-D-glutamyl-L-lysyl-D-alanyl-D-alanine + UDP (R05662, EC 2.4.1.227). Catalysed by UDP-N-acetylglucosamine--N-acetylmuramyl-(pentapeptide) pyrophosphoryl-undecaprenol N-acetylglucosamine transferase: murG (JQS43_08720).
Undecaprenyl-diphospho-N-acetylmuramoyl-(N-acetylglucosamine)-L-alanyl-gamma-D-glutamyl-L-lysyl-D-alanyl-D-alanine => Undecaprenyl-diphospho-N-acetylmuramoyl-(N-acetylglucosamine)-L-alanyl-D-isoglutaminyl-L-lysyl-D-alanyl-D-alanine. ATP + Undecaprenyl-diphospho-N-acetylmuramoyl-(N-acetylglucosamine)-L-alanyl-gamma-D-glutamyl-L-lysyl-D-alanyl-D-alanine + Ammonia <=> ADP + Orthophosphate + Undecaprenyl-diphospho-N-acetylmuramoyl-(N-acetylglucosamine)-L-alanyl-D-isoglutaminyl-L-lysyl-D-alanyl-D-alanine (R05030, EC 6.3.5.13). Catalysed by lipid II isoglutaminyl synthase (glutamine-hydrolysing): JQS43_08440; lipid II isoglutaminyl synthase (glutamine-hydrolysing): JQS43_08445.
UDP-N-acetylmuramoyl-L-alanyl-D-glutamate => UDP-N-acetylmuramoyl-L-alanyl-gamma-D-glutamyl-meso-2,6-diaminopimelate. ATP + UDP-N-acetylmuramoyl-L-alanyl-D-glutamate + meso-2,6-Diaminoheptanedioate <=> ADP + Orthophosphate + UDP-N-acetylmuramoyl-L-alanyl-gamma-D-glutamyl-meso-2,6-diaminopimelate (R02788, EC 6.3.2.13). Catalysed by UDP-N-acetylmuramoyl-L-alanyl-D-glutamate--2,6-diaminopimelate ligase: JQS43_08695.
UDP-N-acetylmuramoyl-L-alanyl-gamma-D-glutamyl-meso-2,6-diaminopimelate + D-Alanyl-D-alanine => UDP-N-acetylmuramoyl-L-alanyl-D-glutamyl-6-carboxy-L-lysyl-D-alanyl-D-alanine. ATP + UDP-N-acetylmuramoyl-L-alanyl-gamma-D-glutamyl-meso-2,6-diaminopimelate + D-Alanyl-D-alanine <=> ADP + Orthophosphate + UDP-N-acetylmuramoyl-L-alanyl-D-glutamyl-6-carboxy-L-lysyl-D-alanyl-D-alanine (R04617, EC 6.3.2.10). Catalysed by UDP-N-acetylmuramoyl-tripeptide--D-alanyl-D-alanine ligase: JQS43_08700.
UDP-N-acetylmuramoyl-L-alanyl-D-glutamyl-6-carboxy-L-lysyl-D-alanyl-D-alanine + di-trans,poly-cis-Undecaprenyl phosphate => Undecaprenyl-diphospho-N-acetylmuramoyl-L-alanyl-D-glutamyl-meso-2,6-diaminopimeloyl-D-alanyl-D-alanine. UDP-N-acetylmuramoyl-L-alanyl-D-glutamyl-6-carboxy-L-lysyl-D-alanyl-D-alanine + di-trans,poly-cis-Undecaprenyl phosphate <=> UMP + Undecaprenyl-diphospho-N-acetylmuramoyl-L-alanyl-D-glutamyl-meso-2,6-diaminopimeloyl-D-alanyl-D-alanine (R05630, EC 2.7.8.13). Catalysed by phospho-N-acetylmuramoyl-pentapeptide-transferase: JQS43_08705.
Undecaprenyl-diphospho-N-acetylmuramoyl-L-alanyl-D-glutamyl-meso-2,6-diaminopimeloyl-D-alanyl-D-alanine => Undecaprenyl-diphospho-N-acetylmuramoyl-(N-acetylglucosamine)-L-alanyl-D-glutamyl-meso-2,6-diaminopimeloyl-D-alanyl-D-alanine. Undecaprenyl-diphospho-N-acetylmuramoyl-L-alanyl-D-glutamyl-meso-2,6-diaminopimeloyl-D-alanyl-D-alanine + UDP-N-acetyl-alpha-D-glucosamine <=> Undecaprenyl-diphospho-N-acetylmuramoyl-(N-acetylglucosamine)-L-alanyl-D-glutamyl-meso-2,6-diaminopimeloyl-D-alanyl-D-alanine + UDP (R05032, EC 2.4.1.227). Catalysed by UDP-N-acetylglucosamine--N-acetylmuramyl-(pentapeptide) pyrophosphoryl-undecaprenol N-acetylglucosamine transferase: murG.
UDP-N-acetyl-3-(1-carboxyvinyl)-D-glucosamine => UDP-N-acetylmuramate. UDP-N-acetylmuramate + NADP+ <=> UDP-N-acetyl-3-(1-carboxyvinyl)-D-glucosamine + NADPH + H+ (R03192, EC 1.3.1.98). Catalysed by UDP-N-acetylmuramate dehydrogenase: JQS43_23970.
D-Alanine <=> D-Alanyl-D-alanine. ATP + 2 D-Alanine <=> ADP + Orthophosphate + D-Alanyl-D-alanine (R01150, EC 6.3.2.4). Catalysed by D-alanine-D-alanine ligase: JQS43_18645, JQS43_20680, JQS43_25835.
di-trans,poly-cis-Undecaprenyl diphosphate => di-trans,poly-cis-Undecaprenyl phosphate. di-trans,poly-cis-Undecaprenyl diphosphate + H2O <=> di-trans,poly-cis-Undecaprenyl phosphate + Orthophosphate (R05627, EC 3.6.1.27). Catalysed by undecaprenyl-diphosphatase: JQS43_13545, JQS43_16865; undecaprenyl-diphosphatase: JQS43_01740.

[Other genes on the map]
JQS43_08690: penicillin-binding protein 2 [K03587; EC 3.4.16.4]
ftsW (JQS43_08715): putative lipid II flippase FtsW [K03588; EC 2.4.99.28]
JQS43_25510: FtsW/RodA/SpoVE family cell cycle protein [K03588; EC 2.4.99.28]
JQS43_12830: D-alanyl-D-alanine carboxypeptidase [K07258; EC 3.4.16.4]
dacB (JQS43_24165): D-alanyl-D-alanine carboxypeptidase/D-alanyl-D-alanine-endopeptidase [K07259; EC 3.4.16.4, 3.4.21.-]

This pathway is Peptidoglycan biosynthesis - Natronosporangium hydrolyticum.
KEGG pathway nhy00550
Class: Metabolism > Glycan biosynthesis and metabolism
